Purine nucleoside salvage in Cyclospora cayetanensis

Class: Purine metabolism. Proteins placed by automatic annotation (unreviewed entries).

Member. Genes: cyc_00221 (A0A1D3CU82), LOC34617428 (A0A6P6RW65)
  N(6)-methyl-AMP + H2O + H(+) = IMP + methylamine [RHEA:16001]
